Organism: Neoroseomonas marina. Proteins placed by automatic annotation (unreviewed entries).

Sub-pathway: GDP-L-fucose from GDP-alpha-D-mannose
Step 2 of 2: GDP-L-fucose synthase (EC 1.1.1.271). Genes: fcl (GWK16_16535, A0A848EHF2)
  GDP-beta-L-fucose + NADP(+) = GDP-4-dehydro-alpha-D-rhamnose + NADPH + H(+) [RHEA:18885]

Pathway: GDP-L-fucose biosynthesis via de novo pathway (nucleotide-sugar biosynthesis) in Neoroseomonas marina.
